Organism: Saccharomyces cerevisiae S288C

Components:
SLY1 (Protein SLY1, UniProt P22213)
BOS1 (Protein transport protein BOS1, UniProt P25385)
SED5 (Integral membrane protein SED5, UniProt Q01590)

Evidence: machine learning method evidence used in automatic assertion (ECO:0008004)

Complex: Predicted complex BOS1-SED5-SLY1
Complex Portal accession: CPX-27717